Glycine, serine, alanine, and threonine metabolism in Amycolatopsis sacchari DSM 44468
Subsystem of EMBL GEMs Amycolatopsis sacchari DSM 44468, a genome-scale metabolic model of Amycolatopsis sacchari DSM 44468. It holds 3 reactions and 4 genes.
The model file names no subsystems; reactions are grouped by the subsystem or pathway that their identifiers have in BiGG, VMH, KEGG or MetaCyc, so a group may be only a fragment of its pathway.

reaction | equation | compartment | EC | gene rule | PMID
HSDx | L-Homoserine + Nicotinamide adenine dinucleotide ⇌ L-Aspartate 4-semialdehyde + H+ + Nicotinamide adenine dinucleotide - reduced | cytosol | 1.1.1.3 | WP_091514092.1 | -
THRA2i: L-allo-Threonine Aldolase | L-Allo-threonine → Acetaldehyde + Glycine | cytosol | 4.1.2.5 | WP_091507662.1 or WP_091507863.1 or WP_091515843.1 | -
THRAi: Threonine aldolase | L-Threonine → Acetaldehyde + Glycine | cytosol | 4.1.2.5 | WP_091507662.1 or WP_091507863.1 or WP_091515843.1 | -